Organism: Sporomusa termitida. Proteins placed by automatic annotation (unreviewed entries).

Sub-pathway: D-glyceraldehyde 3-phosphate and acetaldehyde from 2-deoxy-alpha-D-ribose 1-phosphate
Step 2 of 2: deoxyribose-phosphate aldolase (EC 4.1.2.4). Genes: deoC (SPTER_41810, A0A517DZI5)
  2-deoxy-D-ribose 5-phosphate = D-glyceraldehyde 3-phosphate + acetaldehyde [RHEA:12821]

Pathway: 2-deoxy-D-ribose 1-phosphate degradation (carbohydrate degradation) in Sporomusa termitida.
